Protein homeostasis > proteolysis > serine-type peptidase activities > S8-class protease (subtilisin) families > protease (SBT4)
Lotus japonicus, MapMan bin assignment (PLAZA 5.0)

Identifier: 19.4.2.1.4
Parent bin: Protein homeostasis > proteolysis > serine-type peptidase activities > S8-class protease (subtilisin) families

Genes assigned to this bin (18):
Lj3g0002925, Lj4g0010777, LjContig00141g0004775, Lj1g0010368, LjContig00141g0018689, Lj3g0017449, LjContig00274_ERROPOS1100000g0007417, LjContig00141g0021153, LjContig00400g0024051, Lj4g0002716, Lj3g0008669, Lj6g0023411, LjContig00049g0017470, LjContig00141g0022165, LjContig00141g0016823, Lj3g0021100, Lj3g0009775, Lj1g0009370
